EMBL GEMs Rheinheimera nanhaiensis E407 8: genome-scale metabolic model of Rheinheimera nanhaiensis E407 8
Built automatically with CarveMe from the RefSeq genome (Machado et al. 2018, PMID 30192979).

The model has 1658 reactions, 1193 metabolites and 791 genes. Metabolites by compartment: cytosol 847, periplasm 201, extracellular space 145.
The model file names no subsystems; reactions are grouped by the subsystem or pathway that their identifiers have in BiGG, VMH, KEGG or MetaCyc, so a group may be only a fragment of its pathway.

Subsystems (reactions, genes):
- Glycerophospholipid metabolism: 187, 21
- Cofactor and Prosthetic Group Biosynthesis: 151, 141
- Exchange and demand reactions: 144, 0
- Transport, Inner Membrane: 113, 29
- Cell Envelope Biosynthesis: 113, 42
- Nucleotide Salvage Pathway: 96, 62
- Alternate Carbon Metabolism: 66, 53
- Transport, Outer Membrane Porin: 65, 5
- Membrane Lipid Metabolism: 55, 31
- Lipopolysaccharide Biosynthesis / Recycling: 47, 24
- Transport: 41, 41
- Inorganic Ion Transport and Metabolism: 41, 28
- Arginine and proline metabolism: 37, 33
- Transport, extracellular: 33, 21
- Murein Recycling: 31, 20
- Transport, Outer Membrane: 26, 17
- Purine and Pyrimidine Biosynthesis: 23, 26
- Tyrosine, Tryptophan, and Phenylalanine Metabolism: 21, 20
- Glycolysis / Gluconeogenesis: 21, 27
- Valine, leucine, and isoleucine metabolism: 20, 18
- Oxidative Phosphorylation: 18, 34
- Methionine Metabolism: 17, 16
- Reactions with no subsystem: 16, 14
- Histidine metabolism: 15, 15
- Threonine and Lysine Metabolism: 14, 19
- Cysteine Metabolism: 13, 29
- Folate Metabolism: 13, 14
- Pentose phosphate pathway: 13, 11
- Murein Biosynthesis: 12, 8
- Citric Acid Cycle: 10, 17
- Glycine and Serine Metabolism: 9, 12
- Pyruvate metabolism: 7, 7
- Alanine and Aspartate Metabolism: 7, 10
- Anaplerotic Reactions: 7, 10
- Tyrosine metabolism: 6, 3
- Carbohydrates and related molecules: 6, 3
- Lysine metabolism: 6, 5
- Fatty Acid Metabolism: 6, 6
- Glutamate metabolism: 6, 7
- Lipids: 5, 1
- Methylglyoxal Metabolism: 5, 7
- Valine, leucine and isoleucine degradation: 5, 2
- Amino Acid Metabolism: 4, 4
- Sulfur metabolism: 4, 3
- Nucleotide Metabolism: 4, 3
- 4 hydroxyphenylacetate catabolism: 4, 1
- NAD Metabolism: 4, 2
- Aromatic Acid Breakdown: 3, 2
- Nitrogen metabolism: 3, 3
- Aromatic Compound degradation: 3, 1
- Amino acids and related molecules: 3, 2
- Central Metabolism: 3, 4
- Galactose metabolism: 3, 0
- Glycine, serine, alanine, and threonine metabolism: 3, 3
- Glyoxylate Metabolism: 3, 2
- Putative Transporters: 3, 2
- PHAs Metabolism: 2, 1
- Fatty Acid Degradation: 2, 2
- Propanoate metabolism: 2, 2
- Glycerolipid metabolism: 2, 4
- Glycine, serine and threonine metabolism: 2, 2
- Alternate Carbon and Nitrogen source, Amines and Polyamines Metabolism: 2, 1
- Nucleotides: 2, 1
- Folate biosynthesis: 2, 1
- Riboflavin metabolism: 2, 2
- Glyoxylate and dicarboxylate metabolism: 2, 2
- Channel-type facilitator: 2, 6
- Starch and sucrose metabolism: 2, 2
- Biomass and maintenance functions: 2, 3
- Respiration: 2, 1
- Benzoate degradation: 1, 1
- Urea cycle and metabolism of amino groups: 1, 1
- Vitamins and Cofactor Biosynthesis: 1, 1
- Thiamine metabolism: 1, 0
- IMP Biosynthesis: 1, 2
- Stickland Reaction: 1, 1
- Redox Metabolism: 1, 1
- Purine metabolism: 1, 0
- Starch metabolism: 1, 1
- Cellulose Metabolism: 1, 1
- Other Amino Acid Metabolism: 1, 1
- Transport, ABC system: 1, 0
- Pyrimidine metabolism: 1, 1
- Tetrahydrobiopterin: 1, 0
- Energy Metabolism: 1, 0
- Iron uptake and metabolism: 1, 3
- TCA cycle: 1, 0
- Glycogen Metabolism: 1, 1
- Calvin cycle/Pentose phosphate pathway: 1, 1
- Glutathione metabolism: 1, 2
- Butanoate metabolism: 1, 1
- Terpenoid backbone biosynthesis: 1, 1
- Citrate cycle (TCA cycle): 1, 1
- Respiratory chain: 1, 1
- Laminarine Metabolism: 1, 1
- Polyprenyl Metabolism: 1, 1
- Inositol Metabolism: 1, 0
- Other: 1, 0
- Homogentisate Pathway: 1, 1
- Fructose and mannose metabolism: 1, 0
- Secondary transporters: 1, 1
- Oxidoreduction of electron transfer metabolites: 1, 1
- Phosphate and sulfur: 1, 1
- Lipopolysaccharide biosynthesis: 1, 1
- Cofactor and Prosthetic Group Metabolism: 1, 3
- Tryptophan metabolism: 1, 1

Biomass reaction Biomass reaction: 0.000215957 10-Formyltetrahydrofolate + 0.497466 L-Alanine + 0.000215957 S-Adenosyl-L-methionine + 0.286451 L-Arginine + 0.233442 L-Asparagine + 0.233442 L-Aspartate + 52.4155 ATP + 0.00504062 Calcium + 0.00504062 Chloride + 0.000557809 Coenzyme A + 9.68419e-05 Co2+ + 0.129292 CTP + 0.000686609 Cu2+ + 0.0886878 L-Cysteine + 0.0253397 DATP + 0.0261638 DCTP + 0.0261638 DGTP + 0.0253397 DTTP + 0.000215957 Flavin adenine dinucleotide oxidized + 0.00650293 Fe2+ + 0.00756142 Fe3+ + 0.254849 L-Glutamine + 0.254849 L-Glutamate + 0.59329 Glycine + 0.208303 GTP + 47.0666 H2O + 0.0917461 L-Histidine + 0.281354 L-Isoleucine + 0.189029 Potassium + 0.436303 L-Leucine + 0.332324 L-Lysine + 0.148832 L-Methionine + 0.00840103 Magnesium + 0.000215957 5,10-Methylenetetrahydrofolate + 0.000669178 Mn2+ + 9.68419e-05 Menaquinol 8 + 0.00177318 Nicotinamide adenine dinucleotide + 0.000432883 Nicotinamide adenine dinucleotide phosphate + 0.179414 L-Phenylalanine + 0.214074 L-Proline + 0.000215957 Pyridoxal 5'-phosphate + 0.000215957 Riboflavin + 0.208977 L-Serine + 0.004201 Sulfate + 0.000215957 5,6,7,8-Tetrahydrofolate + 0.000215957 Thiamine diphosphate + 0.245675 L-Threonine + 0.0550478 L-Tryptophan + 0.133541 L-Tyrosine + 0.0968419 Undecaprenyl-diphospho-N-acetylmuramoyl-(N-acetylglucosamine)-L-ala-D-glu-meso-2,6-diaminopimeloyl-D-ala-D-ala + 0.139553 UTP + 0.409798 L-Valine + 0.000330231 Zinc => 52.2462 ADP + 52.2462 H+ + 52.242 Phosphate + 0.749462 Diphosphate